Flavobacterium_frigidarium_S26_bc22_testmultiplegenomes (TheMEMOLab/SalmonMicrobialGenomeAtlas_SMGA): Phenylalanine metabolism
Organism: Flavobacterium frigidarium
8 reactions and 11 genes.
The model file names no subsystems; reactions are grouped by the subsystem or pathway that their identifiers have in BiGG, VMH, KEGG or MetaCyc, so a group may be only a fragment of its pathway.

reaction | equation | compartment | EC | gene rule | PMID
R_rxn00171: acetaldehyde NAD plus oxidoreductase CoA acetylating | NAD+ + CoA + Acetaldehyde <=> H+ + NADH + Acetyl-CoA | cytosol | 1.2.1.10 | Flavobacterium_frigidarium_S26_bc22__testmultiplegenomes.RAST.CDS.1261 | -
R_rxn00493: L Phenylalanine 2 oxoglutarate aminotransferase | 2-Oxoglutarate + L-Phenylalanine <=> L-Glutamate + Phenylpyruvate | cytosol | 2.6.1.1, 2.6.1.5, 2.6.1.57 | Flavobacterium_frigidarium_S26_bc22__testmultiplegenomes.RAST.CDS.1214 or Flavobacterium_frigidarium_S26_bc22__testmultiplegenomes.RAST.CDS.37 or (Flavobacterium_frigidarium_S26_bc22__testmultiplegenomes.RAST.CDS.2428 or Flavobacterium_frigidarium_S26_bc22__testmultiplegenomes.RAST.CDS.2235 or Flavobacterium_frigidarium_S26_bc22__testmultiplegenomes.RAST.CDS.1214) | -
R_rxn00999: Phenylpyruvate oxygen oxidoreductase hydroxylating decarboxylating | O2 + Phenylpyruvate => CO2 + 2-Hydroxyphenylacetate | cytosol | 1.13.11.27 | Flavobacterium_frigidarium_S26_bc22__testmultiplegenomes.RAST.CDS.1840 | -
R_rxn01315: L Phenylalanine tetrahydrobiopterin oxygen oxidoreductase 4 hydroxylating | O2 + L-Phenylalanine + Tetrahydrobiopterin => H2O + L-Tyrosine + 6,7-Dihydrobiopterin | cytosol | 1.14.16.1 | Flavobacterium_frigidarium_S26_bc22__testmultiplegenomes.RAST.CDS.2347 | -
R_rxn01843: 2 phenylacetamide amidohydrolase | H2O + H+ + 2 Phenylacetamide <=> Ammonium + Phenylacetic acid | cytosol | 3.5.1.4 | Flavobacterium_frigidarium_S26_bc22__testmultiplegenomes.RAST.CDS.360 | -
R_rxn01895: 2 Hydroxy 6 oxonona 2 4 diene 1 9 dioate succinylhydrolase | H2O + 2-Hydroxy-6-oxonona-2,4-diene-1,9-dioate => H+ + Succinate + 2-Oxopent-4-enoate | cytosol | 3.7.1.-, 3.7.1.14 | Flavobacterium_frigidarium_S26_bc22__testmultiplegenomes.RAST.CDS.2279 or Flavobacterium_frigidarium_S26_bc22__testmultiplegenomes.RAST.CDS.2531 | -
R_rxn04604: R06789 | H2O + 2-hydroxy-6-ketononatrienedioate => H+ + Fumarate + 2-Oxopent-4-enoate | cytosol | 3.7.1.-, 3.7.1.14 | Flavobacterium_frigidarium_S26_bc22__testmultiplegenomes.RAST.CDS.2279 or Flavobacterium_frigidarium_S26_bc22__testmultiplegenomes.RAST.CDS.2531 | -
R_rxn04750: S 3 hydroxyacyl CoA NAD plus oxidoreductase | 4 H+ + NAD+ + (3S)-3-Hydroxyadipyl-CoA <=> NADH + 3-Oxoadipyl-CoA | cytosol | 1.1.1.157, 1.1.1.35 | Flavobacterium_frigidarium_S26_bc22__testmultiplegenomes.RAST.CDS.2937 | -

Genes: Flavobacterium_frigidarium_S26_bc22__testmultiplegenomes.RAST.CDS.1261, Flavobacterium_frigidarium_S26_bc22__testmultiplegenomes.RAST.CDS.1214, Flavobacterium_frigidarium_S26_bc22__testmultiplegenomes.RAST.CDS.37, Flavobacterium_frigidarium_S26_bc22__testmultiplegenomes.RAST.CDS.2428, Flavobacterium_frigidarium_S26_bc22__testmultiplegenomes.RAST.CDS.2235, Flavobacterium_frigidarium_S26_bc22__testmultiplegenomes.RAST.CDS.1840, Flavobacterium_frigidarium_S26_bc22__testmultiplegenomes.RAST.CDS.2347, Flavobacterium_frigidarium_S26_bc22__testmultiplegenomes.RAST.CDS.360, Flavobacterium_frigidarium_S26_bc22__testmultiplegenomes.RAST.CDS.2279, Flavobacterium_frigidarium_S26_bc22__testmultiplegenomes.RAST.CDS.2531, Flavobacterium_frigidarium_S26_bc22__testmultiplegenomes.RAST.CDS.2937